Gut microbiome atlas model msp_1493: Exchange and demand reactions
Organism: unclassified Bacteroides (metagenomic species pangenome msp_1493)
134 reactions.

Boundary reactions, boundary, both ways: Cl-; Cu2+; Mg; Ca2+; H2O; H2; Fe2+; fe3; L-Alanine; L-Arginine; L-Asparagine; L-Aspartate; L-Cysteine; L-Glutamate; L-Glutamine; L-Histidine; L-Isoleucine; L-Leucine; L-Lysine; L-Methionine; L-Phenylalanine; L-Threonine; L-Tryptophan; L-Tyrosine; L-Valine; Glycine; L-Proline; Mn2+; Co2+; Folate; H+; Zn2+; L-Serine.
Boundary reactions, boundary, enters the system: Sulfate; Phosphate; D-Glucose; Adenosine; AMP; Deoxyadenosine; Deoxycytidine; D-Ribose; Heme; HYXN; Inosine; LACT; L-Arabinose; Maltose; Niacin; Pyridoxal; Riboflavin; Sucrose; Thyminose; Uracil; Uridine; PAN; D-Fructose; D-Mannose; beta D-Galactose; Starch; Melibiose.
Boundary reactions, boundary, closed by default: NH3; Nitrite; O2; Amylotriose; BIOT; Cytidine; Cytosine; D-Alanine; Deoxyguanosine; Deoxyinosine; Deoxyuridine; D-Serine; Glycerol; GSH; Guanine; Homocysteine; L-Inositol; Ornithine; PPi; XAN; 5'-Deoxyadenosine; Calomide; Carnosine; Cbl; Citrate; Cys-Gly; Dulcose; Glycolaldehyde; Maltohexaose; Methanol; N-Acetyl-D-glucosamine; Putrescine; Spermidine; Taurine; Thiamin; Oxidized glutathione; Adenine; Nicotinamide; 4-Hydroxybenzoate; D-Glutamate; N-Acetyl-D-mannosamine; Siroheme; Selenate; Menaquinone 7; 2-Demethylmenaquinone 8; Menaquinone 8; Ubiquinone-8; ABEE; Neu5Ac; Nicotinamide ribonucleotide; 1,2-Diacyl-sn-glycerol dioctadecanoyl; Cholesterol; L-Fucose; Arabinan; Amylose; Melitose; H2O2; Sulfite.
Boundary reactions, boundary, leaves the system: Biomass; Butyrate; D-Lactate; Ethanol; Formate; Propionate; CO2; Acetate; Succinate; H2S; Acetaldehyde; Choline; Acetoacetate; Fumarate; indol; Isovaleric acid.